AGORA2 Bifidobacterium adolescentis ERR2230053: Plant polysaccharide degradation
Organism: Bifidobacterium adolescentis ERR2230053
14 reactions and 11 genes.

1. arabinotriose arabinosidase (ARABASE3e), EC 3.2.1.55
   Arabinotriose + 2 H2O → 3 L-arabinose  (extracellular space)
   Genes: ERR2230053.contigs.RAST.CDS.223 or ERR2230053.contigs.RAST.CDS.624 or ERR2230053.contigs.RAST.CDS.1427 or ERR2230053.contigs.RAST.CDS.1727

2. Arabinogalactan degradation by beta-galactosidase, endo-arabinofuranosidase and beta-glucuronidase, extracellular/periplasmatic (ARABINOGALASEe), EC 3.2.1.23, 3.2.1.99, 3.2.1.31
   Larch arabinogalactan + 659 H2O → 92 L-arabinose + 552 D-Galactose + 15 D-glucuronate + 15 H+  (extracellular space)

3. Arabinoxylan degradation, gut microbiota specific (ARABINOXYL_DEGe)
   Arabinoxylan + 53 H2O → 18 L-arabinose + 3 D-Galactose + 3 D-glucose + 30 aldehydo-D-xylose  (extracellular space)

4. Inulin degradation by beta-2->1-fructanase (INULINASE)
   29 H2O + Chicory inulin → 29 D-Fructose + D-glucose  (cytosol)

5. Beta-2-1 fructan degradation, extracellular (KESTOASEe), EC 3.2.1.65
   2 H2O + Kestose (2 fru, 1 glc inulin-type fructo-oligosaccharide) → 2 D-Fructose + D-glucose  (extracellular space)

6. Beta-2-1 fructan degradation, extracellular (KESTOPTASEe), EC 3.2.1.65
   4 H2O + Kestopentaose (4 fru, 1 glc inulin-type fructo-oligosaccharide) → 4 D-Fructose + D-glucose  (extracellular space)

7. Beta-2-1 fructan degradation, extracellular (KESTOTTRASEe), EC 3.2.1.65
   3 H2O + Kestotetraose (3 fru, 1 glc inulin-type fructo-oligosaccharide) → 3 D-Fructose + D-glucose  (extracellular space)

8. a-galactosidase (stachyose) (STYSGH), EC 3.2.1.22
   H2O + Stachyose ⇌ D-Galactose + Raffinose  (cytosol)
   Genes: ERR2230053.contigs.RAST.CDS.1730 or ERR2230053.contigs.RAST.CDS.232 or ERR2230053.contigs.RAST.CDS.1626

9. Raffinose galactohydrolase (RAFGH), EC 3.2.1.22
   H2O + Raffinose → D-Galactose + Sucrose  (cytosol)
   Genes: ERR2230053.contigs.RAST.CDS.232 or ERR2230053.contigs.RAST.CDS.1626 or ERR2230053.contigs.RAST.CDS.1730

10. sucrose hydrolyzing enzyme (SUCR), EC 3.2.1.26
   H2O + Sucrose → D-Fructose + D-glucose  (cytosol)
   Genes: ERR2230053.contigs.RAST.CDS.587 or ERR2230053.contigs.RAST.CDS.1631 or ERR2230053.contigs.RAST.CDS.1465

11. raffinose hydrolyzing enzyme (RAFH), EC 3.2.1.26
   H2O + Raffinose → D-Fructose + Melibiose  (cytosol)
   Genes: ERR2230053.contigs.RAST.CDS.2674

12. a-galactosidase (melibiose) (GALS3), EC 3.2.1.22
   H2O + Melibiose → D-Galactose + D-glucose  (cytosol)
   Genes: ERR2230053.contigs.RAST.CDS.1626 or ERR2230053.contigs.RAST.CDS.232 or ERR2230053.contigs.RAST.CDS.1730

13. Xylan degradation, assumed extracellular (XYLAN_DEGe), EC 3.2.1.8
   527 H2O + Oat spelt xylan → 528 aldehydo-D-xylose  (extracellular space)

14. Xylotetraose degradation (XYLOTTR_DEG)
   4 H2O + Xylooligosaccharide, xylotetraose → 4 aldehydo-D-xylose  (cytosol)

Genes: ERR2230053.contigs.RAST.CDS.223, ERR2230053.contigs.RAST.CDS.624, ERR2230053.contigs.RAST.CDS.1427, ERR2230053.contigs.RAST.CDS.1727, ERR2230053.contigs.RAST.CDS.1626, ERR2230053.contigs.RAST.CDS.232, ERR2230053.contigs.RAST.CDS.1730, ERR2230053.contigs.RAST.CDS.2674, ERR2230053.contigs.RAST.CDS.587, ERR2230053.contigs.RAST.CDS.1631, ERR2230053.contigs.RAST.CDS.1465